One subsystem of EMBL GEMs Marinovum algicola DG 898, a genome-scale metabolic model of Marinovum algicola DG 898: 3 reactions and 4 genes.
The model file names no subsystems; reactions are grouped by the subsystem or pathway that their identifiers have in BiGG, VMH, KEGG or MetaCyc, so a group may be only a fragment of its pathway.

reaction | equation | compartment | EC | gene rule | PMID
Pyruvate carboxylase | ATP + Bicarbonate + Pyruvate → ADP + H+ + Oxaloacetate + Phosphate | cytosol | 6.4.1.1 | BMW90_RS16200 [WP_048529104_1] | -
Pyruvate dehydrogenase (dihydrolipoamide dehydrogenase) reversible | NAD+ + Dihydrolipoamide → H+ + NADH + Lipoamide | cytosol | 1.8.1.4 | WP_048532034.1 or WP_048532708.1 | -
Oxoglutarate dehydrogenase (lipoamide) | 2-Oxoglutarate + H+ + Lipoamide ⇌ CO2 + S Succinyldihydrolipoamide | cytosol | 1.2.4.2 | BMW90_RS09595 [WP_048532704_1] | -

Subsystem: TCA cycle